# RNA processing > organelle machinery > pre-mRNA splicing > plastidial RNA splicing > splicing factor (OTP51)

Organism: Zea mays
Source: MapMan bin assignment (PLAZA 5.0)

Genes assigned to this bin (1):
- LOC100382871 (uncharacterized LOC100382871)

Identifier: 16.11.4.1.4
Parent bin: RNA processing > organelle machinery > pre-mRNA splicing > plastidial RNA splicing
